A KEGG organism pathway
Organism: Luteipulveratus mongoliensis (Prokaryotes > Bacteria > Actinomycetota > Luteipulveratus)
Projected from a reference pathway through KEGG orthologs, so not all of it need apply to this organism.

[Reactions]
- Penicillin => 6-Aminopenicillanate. Penicillin + H2O <=> Carboxylate + 6-Aminopenicillanate (R02170, EC 3.5.1.11). Catalysed by penicillin G amidase: VV02_05225, VV02_08405.
- Penicillin => Penicilloic acid. Penicillin + H2O <=> Penicilloic acid (R06363, EC 3.5.2.6). Catalysed by beta-lactamase class A: VV02_00565, VV02_21775.

Name of this pathway: Penicillin and cephalosporin biosynthesis - Luteipulveratus mongoliensis
KEGG pathway lmoi00311
Class: Metabolism > Biosynthesis of other secondary metabolites
